A KEGG organism pathway
Organism: Pseudomonas alvandae SWRI17 (Prokaryotes > Bacteria > other Gammaproteobacteria > Pseudomonas)
Genes are placed on KEGG's reference pathway by orthology. The organism may not use every step.

Reaction sequence 1:
(1) Acetyl-CoA + Oxaloacetate <=> Citrate. Citrate + CoA <=> Acetyl-CoA + H2O + Oxaloacetate (R00351, EC 2.3.3.1, 2.3.3.5). Catalysed by citrate synthase: gltA (KSS97_08590), KSS97_16965; 2-methylcitrate synthase: prpC (KSS97_09495).
(2) Citrate <=> Isocitrate. Citrate <=> cis-Aconitate + H2O (R01325, EC 4.2.1.3). Catalysed by aconitate hydratase: acnA (KSS97_09980); aconitate hydratase 2 / 2-methylisocitrate dehydratase: acnB (KSS97_12250). Then: Isocitrate <=> cis-Aconitate + H2O (R01900, EC 4.2.1.3). Catalysed by aconitate hydratase: acnA; aconitate hydratase 2 / 2-methylisocitrate dehydratase: acnB. Alternatively: Citrate <=> Isocitrate (R01324, EC 4.2.1.3). Catalysed by aconitate hydratase: acnA; aconitate hydratase 2 / 2-methylisocitrate dehydratase: acnB.
(3) Isocitrate => 2-Oxoglutarate. Isocitrate + NADP+ <=> Oxalosuccinate + NADPH + H+ (R01899, EC 1.1.1.42). Catalysed by isocitrate dehydrogenase: icd (KSS97_18870), KSS97_18875. Then: Oxalosuccinate <=> 2-Oxoglutarate + CO2 (R00268, EC 1.1.1.42). Catalysed by isocitrate dehydrogenase: icd, KSS97_18875. Alternatively: Isocitrate + NADP+ <=> 2-Oxoglutarate + CO2 + NADPH + H+ (R00267, EC 1.1.1.42). Catalysed by isocitrate dehydrogenase: icd, KSS97_18875.
(4) 2-Oxoglutarate + Enzyme N6-(lipoyl)lysine => [Dihydrolipoyllysine-residue succinyltransferase] S-succinyldihydrolipoyllysine. 2-Oxoglutarate + Thiamin diphosphate <=> 3-Carboxy-1-hydroxypropyl-ThPP + CO2 (R00621, EC 1.2.4.2). Catalysed by 2-oxoglutarate dehydrogenase E1 component: KSS97_08615. Then: 3-Carboxy-1-hydroxypropyl-ThPP + Enzyme N6-(lipoyl)lysine <=> [Dihydrolipoyllysine-residue succinyltransferase] S-succinyldihydrolipoyllysine + Thiamin diphosphate (R03316, EC 1.2.4.2). Catalysed by 2-oxoglutarate dehydrogenase E1 component: KSS97_08615. Alternatively: 2-Oxoglutarate + Enzyme N6-(lipoyl)lysine <=> [Dihydrolipoyllysine-residue succinyltransferase] S-succinyldihydrolipoyllysine + CO2 (R01700, EC 1.2.4.2). Catalysed by 2-oxoglutarate dehydrogenase E1 component: KSS97_08615.
(5) [Dihydrolipoyllysine-residue succinyltransferase] S-succinyldihydrolipoyllysine <=> Succinyl-CoA + Enzyme N6-(dihydrolipoyl)lysine. Succinyl-CoA + Enzyme N6-(dihydrolipoyl)lysine <=> CoA + [Dihydrolipoyllysine-residue succinyltransferase] S-succinyldihydrolipoyllysine (R02570, EC 2.3.1.61). Catalysed by 2-oxoglutarate dehydrogenase E2 component (dihydrolipoamide succinyltransferase): odhB (KSS97_08620).
(6) Enzyme N6-(dihydrolipoyl)lysine <=> Enzyme N6-(lipoyl)lysine. Enzyme N6-(dihydrolipoyl)lysine + NAD+ <=> Enzyme N6-(lipoyl)lysine + NADH + H+ (R07618, EC 1.8.1.4). Catalysed by dihydrolipoyl dehydrogenase: lpdA (KSS97_00745), lpdA (KSS97_08625), lpdA (KSS97_11405).
(7) Succinyl-CoA <=> Succinate. ATP + Succinate + CoA <=> ADP + Orthophosphate + Succinyl-CoA (R00405, EC 6.2.1.5). Catalysed by succinyl-CoA synthetase alpha subunit: sucD (KSS97_08635); succinyl-CoA synthetase beta subunit: sucC (KSS97_08630). Alternatively: Succinyl-CoA + Acetate <=> Acetyl-CoA + Succinate (R10343, EC 2.8.3.18). Catalysed by succinyl-CoA:acetate CoA-transferase: KSS97_01660.
(8) Succinate <=> Fumarate. Quinone + Succinate <=> Hydroquinone + Fumarate (R02164, EC 1.3.5.1). Catalysed by succinate dehydrogenase flavoprotein subunit: sdhA (KSS97_08605); succinate dehydrogenase iron-sulfur subunit: KSS97_08610; succinate dehydrogenase cytochrome b subunit: sdhC (KSS97_08595); succinate dehydrogenase membrane anchor subunit: sdhD (KSS97_08600).
(9) Fumarate <=> (S)-Malate. (S)-Malate <=> Fumarate + H2O (R01082, EC 4.2.1.2). Catalysed by fumarate hydratase, class I: KSS97_06825; fumarate hydratase, class II: KSS97_20840.
(10) (S)-Malate => Oxaloacetate. (S)-Malate + Quinone <=> Oxaloacetate + Hydroquinone (R00361, EC 1.1.5.4). Catalysed by malate dehydrogenase (quinone): mqo (KSS97_15270), mqo (KSS97_24195).

Reaction sequence 2:
(1) Pyruvate + Thiamin diphosphate => 2-(alpha-Hydroxyethyl)thiamine diphosphate. Pyruvate + Thiamin diphosphate <=> 2-(alpha-Hydroxyethyl)thiamine diphosphate + CO2 (R00014, EC 1.2.4.1). Catalysed by pyruvate dehydrogenase E1 component: aceE (KSS97_03520).
(2) 2-(alpha-Hydroxyethyl)thiamine diphosphate + Enzyme N6-(lipoyl)lysine <=> [Dihydrolipoyllysine-residue acetyltransferase] S-acetyldihydrolipoyllysine + Thiamin diphosphate (R03270, EC 1.2.4.1). Catalysed by pyruvate dehydrogenase E1 component: aceE.
(3) [Dihydrolipoyllysine-residue acetyltransferase] S-acetyldihydrolipoyllysine <=> Acetyl-CoA + Enzyme N6-(dihydrolipoyl)lysine. Acetyl-CoA + Enzyme N6-(dihydrolipoyl)lysine <=> CoA + [Dihydrolipoyllysine-residue acetyltransferase] S-acetyldihydrolipoyllysine (R02569, EC 2.3.1.12). Catalysed by pyruvate dehydrogenase E2 component (dihydrolipoyllysine-residue acetyltransferase): aceF (KSS97_03515), KSS97_15510, KSS97_18205.
* Alternative to steps 1-3: Pyruvate => Acetyl-CoA. Pyruvate + CoA + NAD+ <=> Acetyl-CoA + CO2 + NADH + H+ (R00209, EC 1.2.1.104). Catalysed by pyruvate dehydrogenase E1 component: aceE; dihydrolipoyl dehydrogenase: lpdA; pyruvate dehydrogenase E2 component (dihydrolipoyllysine-residue acetyltransferase): aceF, KSS97_15510, KSS97_18205.
(4) Enzyme N6-(dihydrolipoyl)lysine <=> Enzyme N6-(lipoyl)lysine. Reaction R07618 (lpdA), as in step 6 of reaction sequence 1.

Further reactions:
* Oxaloacetate => Phosphoenolpyruvate. ATP + Oxaloacetate <=> ADP + Phosphoenolpyruvate + CO2 (R00341, EC 4.1.1.49). Catalysed by phosphoenolpyruvate carboxykinase (ATP): KSS97_02390.
* Pyruvate => Oxaloacetate. ATP + Pyruvate + HCO3- <=> ADP + Orthophosphate + Oxaloacetate (R00344, EC 6.4.1.1). Catalysed by pyruvate carboxylase subunit A: KSS97_00615; pyruvate carboxylase subunit B: oadA (KSS97_00610).

Compounds on the reference map, across all species:
Pyruvate; Acetyl-CoA; 2-Oxoglutarate; Oxaloacetate; Succinate; Thiamin diphosphate; Phosphoenolpyruvate; Succinyl-CoA; Fumarate; (S)-Malate; Citrate; Isocitrate; cis-Aconitate; 2-(alpha-Hydroxyethyl)thiamine diphosphate; Oxalosuccinate; 3-Carboxy-1-hydroxypropyl-ThPP; Enzyme N6-(lipoyl)lysine; Enzyme N6-(dihydrolipoyl)lysine; [Dihydrolipoyllysine-residue succinyltransferase] S-succinyldihydrolipoyllysine; [Dihydrolipoyllysine-residue acetyltransferase] S-acetyldihydrolipoyllysine

Name of this pathway: Citrate cycle (TCA cycle) - Pseudomonas alvandae SWRI17
KEGG pathway palv00020
Class: Metabolism > Carbohydrate metabolism

The citrate cycle (TCA cycle, Krebs cycle) is an important aerobic pathway for the final steps of the oxidation of carbohydrates and fatty acids. The cycle starts with acetyl-CoA, the activated form of acetate, derived from glycolysis and pyruvate oxidation for carbohydrates and from beta oxidation of fatty acids. The two-carbon acetyl group in acetyl-CoA is transferred to the four-carbon compound of oxaloacetate to form the six-carbon compound of citrate. In a series of reactions two carbons in citrate are oxidized to CO2 and the reaction pathway supplies NADH for use in the oxidative phosphorylation and other metabolic processes. The pathway also supplies important precursor metabolites including 2-oxoglutarate. At the end of the cycle the remaining four-carbon part is transformed back to oxaloacetate. According to the genome sequence data, many organisms seem to lack genes for the full cycle, but contain genes for specific segments.

Modules complete in this genome:
* Citrate cycle, first carbon oxidation, oxaloacetate => 2-oxoglutarate (M00010)
* Citrate cycle, second carbon oxidation, 2-oxoglutarate => oxaloacetate (M00011)
* Gluconeogenesis, oxaloacetate => fructose-6P (M00003)
* Citrate cycle (TCA cycle, Krebs cycle) (M00009)
* Pyruvate oxidation, pyruvate => acetyl-CoA (M00307)
* Methylcitrate cycle (M00982)

Related pathways:
* Glycolysis / Gluconeogenesis; Ascorbate and aldarate metabolism; Fatty acid biosynthesis; Fatty acid degradation; Oxidative phosphorylation; Arginine biosynthesis; Alanine, aspartate and glutamate metabolism; Valine, leucine and isoleucine degradation; Tyrosine metabolism; D-Amino acid metabolism; Glyoxylate and dicarboxylate metabolism
